D-alanine biosynthesis in Novilysobacter ciconiae

Class: Amino-acid biosynthesis. Proteins placed by automatic annotation (unreviewed entries).

Sub-pathway: D-alanine from L-alanine
Step 1 of 1: alanine racemase (EC 5.1.1.1). Genes: alr (INQ41_01040, A0A7S6UG72)
  L-alanine = D-alanine [RHEA:20249]
